A KEGG organism pathway
Organism: Bactrocera dorsalis (oriental fruit fly) (Eukaryotes > Animals > Insects > Diptera)
The steps and any description are KEGG's general ones. This genome's genes are matched to them by orthology.

[Genes]
  Ogg1 (105224341): N-glycosylase/DNA lyase [K03660; EC 3.2.2.-, 4.2.99.18]
  Nthl1 (105231047): endonuclease III-like protein 1 [K10773; EC 3.2.2.-, 4.2.99.18]
  Rrp1 (105230173): recombination repair protein 1 [K10771; EC 3.1.11.2]
  gkt (105225886): probable tyrosyl-DNA phosphodiesterase [K10862; EC 3.1.4.-]
  Dsp1 (105228822): high mobility group protein DSP1 [K10802]
  125780092: high mobility group protein DSP1-like isoform X1 [K10802]
  Parp1 (105227145): poly [ADP-ribose] polymerase isoform X1 [K24070; EC 2.4.2.30]
  Parg (105229733): poly(ADP-ribose) glycohydrolase [K07759; EC 3.2.1.143]
  Aptx (105232164): aprataxin-like protein [K10863; EC 3.6.1.70, 3.6.1.71, 3.6.1.72]
  XRCC1 (105233673): DNA repair protein XRCC1 [K10803]
  tam (105222239): DNA polymerase subunit gamma-1, mitochondrial [K02332; EC 2.7.7.7]
  DNApol-gamma35 (105222243): DNA polymerase subunit gamma-2, mitochondrial [K02333]
  DNAlig3 (105225823): DNA ligase 3 [K10776; EC 6.5.1.1]
  PolD1 (105224168): DNA polymerase delta catalytic subunit [K02327; EC 2.7.7.7]
  PolD2 (105223952): DNA polymerase delta subunit 2 [K02328]
  PolD3 (105221839): DNA polymerase delta subunit 3 [K03504]
  DNApol-epsilon255 (105231894): DNA polymerase epsilon catalytic subunit 1 [K02324; EC 2.7.7.7]
  DNApol-epsilon58 (105225261): DNA polymerase epsilon subunit 2 [K02325; EC 2.7.7.7]
  Chrac-14 (105232015): DNA polymerase epsilon subunit 3 [K02326; EC 2.7.7.7]
  PolE4 (105228461): DNA polymerase epsilon subunit 4 [K03506; EC 2.7.7.7]
  Gnf1 (105230222): replication factor C subunit 1 [K10754]
  RfC4 (105223184): replication factor C subunit 2 [K10755]
  105222338: replication factor C subunit 4 [K10755]
  RfC3 (105229466): replication factor C subunit 5 [K10756]
  RfC38 (105225910): replication factor C subunit 3 [K10756]
  Fen1 (105224519): flap endonuclease 1 [K04799; EC 3.1.-.-]

Name of this pathway: Base excision repair - Bactrocera dorsalis (oriental fruit fly)
KEGG pathway bdr03410
Class: Genetic Information Processing > Replication and repair
